A KEGG organism pathway
Organism: Leucobacter luti (Prokaryotes > Bacteria > Actinomycetota > Leucobacter)
Projected from a reference pathway through KEGG orthologs, so not all of it need apply to this organism.

## Reactions
* L-Tryptophan => L-Formylkynurenine. L-Tryptophan + Oxygen <=> L-Formylkynurenine (R00678, EC 1.13.11.11). Catalysed by tryptophan 2,3-dioxygenase: K1X41_06830.
* 3-Hydroxy-L-kynurenine => 3-Hydroxyanthranilate. 3-Hydroxy-L-kynurenine + H2O <=> 3-Hydroxyanthranilate + L-Alanine (R02668, EC 3.7.1.3). Catalysed by kynureninase: K1X41_00665.
* 3-Hydroxyanthranilate => Cinnavalininate. 2 3-Hydroxyanthranilate + 4 Oxygen <=> Cinnavalininate + 2 Superoxide + 2 Hydrogen peroxide + 2 H+ (R02670, EC 1.11.1.6). Catalysed by catalase: K1X41_11680.
* Indole-3-acetaldehyde => Indole-3-acetate. Indole-3-acetaldehyde + NAD+ + H2O <=> Indole-3-acetate + NADH + H+ (R02678, EC 1.2.1.3). Catalysed by aldehyde dehydrogenase (NAD+): K1X41_06250.
* (Indol-3-yl)acetamide => Indole-3-acetate. (Indol-3-yl)acetamide + H2O <=> Indole-3-acetate + Ammonia (R03096, EC 3.5.1.4, 3.5.1.-). Catalysed by amidase: K1X41_10870, K1X41_14245; indoleacetamide hydrolase: K1X41_07630.
* 3-Indoleacetonitrile => Indole-3-acetate. 3-Indoleacetonitrile + 2 H2O <=> Indole-3-acetate + Ammonia (R03093, EC 3.5.5.1). Catalysed by nitrilase: K1X41_10075.
* L-Formylkynurenine => Formylanthranilate. L-Formylkynurenine + H2O <=> Formylanthranilate + L-Alanine (R03936, EC 3.7.1.3). Catalysed by kynureninase: K1X41_00665.
* L-Kynurenine => Anthranilate. L-Kynurenine + H2O <=> Anthranilate + L-Alanine (R00987, EC 3.7.1.3). Catalysed by kynureninase: K1X41_00665.
* 2-Oxoadipate => Glutaryl-CoA. 2-Oxoadipate + CoA + NAD+ <=> Glutaryl-CoA + CO2 + NADH + H+ (R01933, EC 1.2.1.-). Catalysed by dihydrolipoyl dehydrogenase: lpdA (K1X41_01245).
* Glutaryl-CoA => Crotonoyl-CoA. Glutaryl-CoA + Electron-transferring flavoprotein <=> Crotonoyl-CoA + Reduced electron-transferring flavoprotein + CO2 (R02488, EC 1.3.8.6). Catalysed by glutaryl-CoA dehydrogenase: K1X41_13070, K1X41_14200.
* Crotonoyl-CoA => (S)-3-Hydroxybutanoyl-CoA. (S)-3-Hydroxybutanoyl-CoA <=> Crotonoyl-CoA + H2O (R03026, EC 4.2.1.17). Catalysed by enoyl-CoA hydratase: K1X41_03725.
* Acetoacetyl-CoA => Acetyl-CoA. 2 Acetyl-CoA <=> CoA + Acetoacetyl-CoA (R00238, EC 2.3.1.9). Catalysed by acetyl-CoA C-acetyltransferase: K1X41_10260.
* 5-Hydroxyindoleacetaldehyde => 5-Hydroxyindoleacetate. 5-Hydroxyindoleacetaldehyde + NAD+ + H2O <=> 5-Hydroxyindoleacetate + H+ + NADH (R04903, EC 1.2.1.3). Catalysed by aldehyde dehydrogenase (NAD+): K1X41_06250.

The pathway described above: Tryptophan metabolism - Leucobacter luti
KEGG pathway llut00380
Class: Metabolism > Amino acid metabolism
